A KEGG organism pathway
Organism: Raoultibacter timonensis (Prokaryotes > Bacteria > Actinomycetota > Raoultibacter)
Genes are placed on KEGG's reference pathway by orthology. The organism may not use every step.

Genes
eno (CE91St31_06540): enolase [K01689; EC 4.2.1.11]
pnp_1 (CE91St31_17330): polyribonucleotide nucleotidyltransferase [K00962; EC 2.7.7.8]
CE91St31_08890: DEAD/DEAH box helicase [K11927; EC 5.6.2.7]
CE91St31_13010: hypothetical protein [K11927; EC 5.6.2.7]
rnr (CE91St31_20100): ribonuclease R [K12573; EC 3.1.13.1]
srmB (CE91St31_19500): DEAD/DEAH box helicase [K05592; EC 5.6.2.7]
recQ (CE91St31_30230): ATP-dependent DNA helicase RecQ [K03654; EC 5.6.2.4]
CE91St31_12010: hypothetical protein [K03628]
rny (CE91St31_17220): ribonuclease Y [K18682; EC 3.1.-.-]
CE91St31_17300: ribonuclease J [K12574; EC 3.1.-.-]
dnaK_1 (CE91St31_00730): chaperone protein DnaK [K04043]
dnaK_2 (CE91St31_24990): chaperone protein DnaK [K04043]
groL (CE91St31_06200): 60 kDa chaperonin [K04077; EC 5.6.1.7]
ppk (CE91St31_09410): polyphosphate kinase [K00937; EC 2.7.4.1]

Name of this pathway: RNA degradation - Raoultibacter timonensis
KEGG pathway rts03018
Class: Genetic Information Processing > Folding, sorting and degradation
